A KEGG organism pathway
Organism: Flagellimonas lutaonensis (Prokaryotes > Bacteria > Bacteroidota > Flagellimonas)
Derived from the reference map by orthology, which does not show that the pathway is active here.

Genes
- VC82_2255: DNA-directed RNA polymerase subunit beta [K03043; EC 2.7.7.6]
- VC82_2256: DNA-directed RNA polymerase subunit beta' [K03046; EC 2.7.7.6]
- VC82_742: DNA-directed RNA polymerase subunit alpha [K03040; EC 2.7.7.6]

Name of this pathway: RNA polymerase - Flagellimonas lutaonensis
KEGG pathway mlt03020
Class: Genetic Information Processing > Transcription
